L-lysine degradation via saccharopine pathway in Calidithermus roseus

Class: Amino-acid degradation. Proteins placed by automatic annotation (unreviewed entries).

Sub-pathway: glutaryl-CoA from L-lysine
Step 6 of 6: dihydrolipoyllysine-residue succinyltransferase (EC 2.3.1.61). Genes: sucB (Mrose_00987, A0A399EWM9)
  N(6)-[(R)-dihydrolipoyl]-L-lysyl-[protein] + succinyl-CoA = N(6)-[(R)-S(8)-succinyldihydrolipoyl]-L-lysyl-[protein] + CoA [RHEA:15213]
